Glycolysis in Desulfovibrio porci

Class: Carbohydrate degradation. Proteins placed by automatic annotation (unreviewed entries).

Sub-pathway: D-glyceraldehyde 3-phosphate and glycerone phosphate from D-glucose
Step 2 of 4: glucose-6-phosphate isomerase (EC 5.3.1.9). Genes: pgi (FYJ44_11930, A0A6L5XN55)
  alpha-D-glucose 6-phosphate = beta-D-fructose 6-phosphate [RHEA:11816]
Step 3 of 4: 6-phosphofructokinase (EC 2.7.1.11); diphosphate--fructose-6-phosphate 1-phosphotransferase (EC 2.7.1.90). Genes: pfkA (FYJ44_06415, A0A6L5XKQ7)
  beta-D-fructose 6-phosphate + ATP = beta-D-fructose 1,6-bisphosphate + ADP + H(+) [RHEA:16109]
  beta-D-fructose 6-phosphate + diphosphate = beta-D-fructose 1,6-bisphosphate + phosphate + H(+) [RHEA:13613]

Sub-pathway: D-glyceraldehyde 3-phosphate from glycerone phosphate
Step 1 of 1: triose-phosphate isomerase (EC 5.3.1.1). Genes: tpiA (FYJ44_06580, A0A6L5XLF6)
  D-glyceraldehyde 3-phosphate = dihydroxyacetone phosphate [RHEA:18585]

Sub-pathway: pyruvate from D-glyceraldehyde 3-phosphate
Step 2 of 5: phosphoglycerate kinase (EC 2.7.2.3). Genes: pgk (FYJ44_04820, A0A6L5XJS3)
  (2R)-3-phosphoglycerate + ATP = (2R)-3-phospho-glyceroyl phosphate + ADP [RHEA:14801]
Step 3 of 5: phosphoglycerate mutase (2,3-diphosphoglycerate-dependent) (EC 5.4.2.11); phosphoglycerate mutase (2,3-diphosphoglycerate-independent) (EC 5.4.2.12). Genes: gpmI (FYJ44_08820, A0A6L5XLH0)
  (2R)-2-phosphoglycerate = (2R)-3-phosphoglycerate [RHEA:15901]
Step 4 of 5: phosphopyruvate hydratase (EC 4.2.1.11). Genes: eno (FYJ44_07960, A0A6L5XL88), eno (FYJ44_09580, A0A6L5XMA9)
  (2R)-2-phosphoglycerate = phosphoenolpyruvate + H2O [RHEA:10164]
Step 5 of 5: pyruvate kinase (EC 2.7.1.40). Genes: pyk (FYJ44_00580, A0A6L5XHJ0)
  pyruvate + ATP = phosphoenolpyruvate + ADP + H(+) [RHEA:18157]
